# Carbon fixation in photosynthetic organisms - Campylobacter novaezeelandiae
KEGG pathway cnv00710
Organism: Campylobacter novaezeelandiae (Prokaryotes > Bacteria > Campylobacterota > Campylobacter)
Derived from the reference map by orthology, which does not show that the pathway is active here.
Only part of this genome's gene assignments is listed here.
Class: Metabolism > Energy metabolism

Reductive pentose phosphate cycle (Calvin cycle) (module M00165, partly present):
1) CO2 + D-Ribulose 1,5-bisphosphate => 3-Phospho-D-glycerate. Reaction R00024.
2) 3-Phospho-D-glycerate => 3-Phospho-D-glyceroyl phosphate. ATP + 3-Phospho-D-glycerate <=> ADP + 3-Phospho-D-glyceroyl phosphate (R01512, EC 2.7.2.3). Catalysed by phosphoglycerate kinase: pgk (CNZW441b_1282).
3) 3-Phospho-D-glyceroyl phosphate => D-Glyceraldehyde 3-phosphate. D-Glyceraldehyde 3-phosphate + Orthophosphate + NAD+ <=> 3-Phospho-D-glyceroyl phosphate + NADH + H+ (R01061, EC 1.2.1.12). Catalysed by glyceraldehyde 3-phosphate dehydrogenase (phosphorylating): gapA (CNZW441b_1283).
4) D-Glyceraldehyde 3-phosphate <=> Glycerone phosphate (R01015, EC 5.3.1.1). Catalysed by triosephosphate isomerase (TIM): tpiA (CNZW441b_1281).
5) D-Glyceraldehyde 3-phosphate + Glycerone phosphate => D-Fructose 1,6-bisphosphate. D-Fructose 1,6-bisphosphate <=> Glycerone phosphate + D-Glyceraldehyde 3-phosphate (R01068, EC 4.1.2.13). Catalysed by fructose-bisphosphate aldolase, class II: fbaA (CNZW441b_0593).
6) D-Fructose 1,6-bisphosphate => D-Fructose 6-phosphate. D-Fructose 1,6-bisphosphate + H2O <=> D-Fructose 6-phosphate + Orthophosphate (R00762, EC 3.1.3.11). Catalysed by fructose-1,6-bisphosphatase I: fbp (CNZW441b_0582).
7) D-Fructose 6-phosphate + D-Glyceraldehyde 3-phosphate <=> D-Erythrose 4-phosphate + D-Xylulose 5-phosphate (R01067, EC 2.2.1.1). Catalysed by transketolase: tkt (CNZW441b_0140).
8) D-Erythrose 4-phosphate + Glycerone phosphate => Sedoheptulose 1,7-bisphosphate. Sedoheptulose 1,7-bisphosphate <=> Glycerone phosphate + D-Erythrose 4-phosphate (R01829, EC 4.1.2.13). Catalysed by fructose-bisphosphate aldolase, class II: fbaA.
9) From the product of step 7: D-Erythrose 4-phosphate + D-Fructose 6-phosphate => Sedoheptulose 7-phosphate + D-Glyceraldehyde 3-phosphate. Sedoheptulose 7-phosphate + D-Glyceraldehyde 3-phosphate <=> D-Erythrose 4-phosphate + D-Fructose 6-phosphate (R08575, EC 2.2.1.2). Catalysed by transaldolase: tal (CNZW441b_1366).
10) From the product of step 8: Sedoheptulose 1,7-bisphosphate => Sedoheptulose 7-phosphate. Reaction R01845.
11) Sedoheptulose 7-phosphate + D-Glyceraldehyde 3-phosphate <=> D-Ribose 5-phosphate + D-Xylulose 5-phosphate (R01641, EC 2.2.1.1). Catalysed by transketolase: tkt.
12) D-Ribose 5-phosphate <=> D-Ribulose 5-phosphate (R01056, EC 5.3.1.6). Catalysed by ribose 5-phosphate isomerase B: rpiB (CNZW441b_0646).
13) From the product of step 11: D-Xylulose 5-phosphate => D-Ribulose 5-phosphate. D-Ribulose 5-phosphate <=> D-Xylulose 5-phosphate (R01529, EC 5.1.3.1). Catalysed by ribulose-phosphate 3-epimerase: rpe (CNZW441b_0487).
14) D-Ribulose 5-phosphate => D-Ribulose 1,5-bisphosphate. Reaction R01523.

Further reactions:
Oxaloacetate => Phosphoenolpyruvate. ATP + Oxaloacetate <=> ADP + Phosphoenolpyruvate + CO2 (R00341, EC 4.1.1.49). Catalysed by phosphoenolpyruvate carboxykinase (ATP): pckA (CNZW441b_0259).
(S)-Malate <=> Pyruvate + CO2. (S)-Malate + NADP+ <=> Pyruvate + CO2 + NADPH + H+ (R00216, EC 1.1.1.40). Catalysed by malate dehydrogenase (oxaloacetate-decarboxylating)(NADP+): mez (CNZW441b_1251).
